# Pantothenate and CoA biosynthesis - Geotalea uraniireducens
KEGG pathway gur00770
Organism: Geotalea uraniireducens (Prokaryotes > Bacteria > Thermodesulfobacteriota > Geotalea)
Projected from a reference pathway through KEGG orthologs, so not all of it need apply to this organism.
Class: Metabolism > Metabolism of cofactors and vitamins

## Pantothenate biosynthesis, valine/L-aspartate => pantothenate (module M00119, complete in this genome)
Step 1: L-Valine <=> 3-Methyl-2-oxobutanoic acid. L-Valine + 2-Oxoglutarate <=> 3-Methyl-2-oxobutanoic acid + L-Glutamate (R01214, EC 2.6.1.42). Catalysed by branched-chain amino acid aminotransferase: Gura_3951.
Step 2: 3-Methyl-2-oxobutanoic acid => 2-Dehydropantoate. 5,10-Methylenetetrahydrofolate + 3-Methyl-2-oxobutanoic acid + H2O <=> Tetrahydrofolate + 2-Dehydropantoate (R01226, EC 2.1.2.11). Catalysed by 3-methyl-2-oxobutanoate hydroxymethyltransferase: Gura_2078.
Step 3: 2-Dehydropantoate <=> (R)-Pantoate. (R)-Pantoate + NADP+ <=> 2-Dehydropantoate + NADPH + H+ (R02472, EC 1.1.1.169). Catalysed by 2-dehydropantoate 2-reductase: Gura_2230.
Step 4: New starting compound: L-Aspartate => beta-Alanine. L-Aspartate <=> beta-Alanine + CO2 (R00489, EC 4.1.1.11). Catalysed by aspartate 1-decarboxylase: Gura_2080.
Step 5: (R)-Pantoate + beta-Alanine => Pantothenate. ATP + (R)-Pantoate + beta-Alanine <=> AMP + Diphosphate + Pantothenate (R02473, EC 6.3.2.1). Catalysed by pantoate--beta-alanine ligase: Gura_2079.

## Coenzyme A biosynthesis, pantothenate => CoA (module M00120, complete in this genome)
Step 1: Pantothenate => D-4'-Phosphopantothenate. ATP + Pantothenate <=> ADP + D-4'-Phosphopantothenate (R03018, EC 2.7.1.33). Catalysed by type III pantothenate kinase: Gura_2816.
Step 2: D-4'-Phosphopantothenate => (R)-4'-Phosphopantothenoyl-L-cysteine. CTP + D-4'-Phosphopantothenate + L-Cysteine <=> CMP + Diphosphate + (R)-4'-Phosphopantothenoyl-L-cysteine (R04231, EC 6.3.2.5). Catalysed by phosphopantothenoylcysteine decarboxylase / phosphopantothenate---cysteine ligase: Gura_2927.
Step 3: (R)-4'-Phosphopantothenoyl-L-cysteine => Pantetheine 4'-phosphate. (R)-4'-Phosphopantothenoyl-L-cysteine <=> Pantetheine 4'-phosphate + CO2 (R03269, EC 4.1.1.36). Catalysed by phosphopantothenoylcysteine decarboxylase / phosphopantothenate---cysteine ligase: Gura_2927.
Step 4: Pantetheine 4'-phosphate <=> Dephospho-CoA. ATP + Pantetheine 4'-phosphate <=> Diphosphate + Dephospho-CoA (R03035, EC 2.7.7.3). Catalysed by pantetheine-phosphate adenylyltransferase: Gura_2500.
Step 5: Dephospho-CoA => CoA. ATP + Dephospho-CoA <=> ADP + CoA (R00130, EC 2.7.1.24). Catalysed by dephospho-CoA kinase: Gura_3643.

## Further reactions
* Pantetheine 4'-phosphate <=> Dephospho-CoA. Dephospho-CoA + H2O <=> Pantetheine 4'-phosphate + AMP (R03036, EC 3.6.1.9). Catalysed by nucleoside triphosphate diphosphatase: Gura_3259.
* CoA + Apo-[acyl-carrier protein] => Acyl-carrier protein + Adenosine 3',5'-bisphosphate. CoA + Apo-[acyl-carrier protein] <=> Adenosine 3',5'-bisphosphate + Acyl-carrier protein (R01625, EC 2.7.8.7, 2.7.8.-). Catalysed by holo-[acyl-carrier protein] synthase: Gura_2322; 4'-phosphopantetheinyl transferase: Gura_2006, Gura_3107.
* Pyruvate => (S)-2-Acetolactate. (S)-2-Acetolactate + CO2 <=> 2 Pyruvate (R00226, EC 2.2.1.6). Catalysed by acetolactate synthase I/II/III large subunit: Gura_3720, Gura_0620; acetolactate synthase I/III small subunit: Gura_3719.
* (S)-2-Acetolactate => (R)-2,3-Dihydroxy-3-methylbutanoate. (R)-2,3-Dihydroxy-3-methylbutanoate + NADP+ <=> (S)-2-Acetolactate + NADPH + H+ (R04439, EC 1.1.1.86). Catalysed by ketol-acid reductoisomerase: Gura_3718.
* (R)-2,3-Dihydroxy-3-methylbutanoate => 3-Methyl-2-oxobutanoic acid. (R)-2,3-Dihydroxy-3-methylbutanoate <=> 3-Methyl-2-oxobutanoic acid + H2O (R04441, EC 4.2.1.9). Catalysed by dihydroxy-acid dehydratase: Gura_3721.
* Pantetheine => Pantetheine 4'-phosphate. ATP + Pantetheine <=> ADP + Pantetheine 4'-phosphate (R02971, EC 2.7.1.33). Catalysed by type III pantothenate kinase: Gura_2816.
* N-((R)-Pantothenoyl)-L-cysteine => (R)-4'-Phosphopantothenoyl-L-cysteine. ATP + N-((R)-Pantothenoyl)-L-cysteine <=> ADP + (R)-4'-Phosphopantothenoyl-L-cysteine (R04391, EC 2.7.1.33). Catalysed by type III pantothenate kinase: Gura_2816.

## Modules complete in this genome
* Valine/isoleucine biosynthesis, pyruvate => valine / 2-oxobutanoate => isoleucine (M00019)
* Pantothenate biosynthesis, valine/L-aspartate => pantothenate (M00119)
* Coenzyme A biosynthesis, pantothenate => CoA (M00120)
